Organism: Mus musculus. Proteins placed by automatic annotation (unreviewed entries).

Member: cholesterol monooxygenase (side-chain-cleaving) (EC 1.14.15.6). Genes: Cyp11a1 (A0A087WRU6)
  6 reduced [adrenodoxin] + cholesterol + 3 O2 + 6 H(+) = 4-methylpentanal + pregnenolone + 6 oxidized [adrenodoxin] + 4 H2O [RHEA:35739]
  2 reduced [adrenodoxin] + cholesterol + O2 + 2 H(+) = (22R)-hydroxycholesterol + 2 oxidized [adrenodoxin] + H2O [RHEA:34335]
  (22R)-hydroxycholesterol + 2 reduced [adrenodoxin] + O2 + 2 H(+) = (20R,22R)-20,22-dihydroxycholesterol + 2 oxidized [adrenodoxin] + H2O [RHEA:34339]
  (20R,22R)-20,22-dihydroxycholesterol + 2 reduced [adrenodoxin] + O2 + 2 H(+) = 4-methylpentanal + pregnenolone + 2 oxidized [adrenodoxin] + 2 H2O [RHEA:34343]
Member: cholesterol monooxygenase (side-chain-cleaving) (EC 1.14.15.6). Genes: Cyp11a1 (A0A087WRA8)
  6 reduced [adrenodoxin] + cholesterol + 3 O2 + 6 H(+) = 4-methylpentanal + pregnenolone + 6 oxidized [adrenodoxin] + 4 H2O [RHEA:35739]
  (22R)-hydroxycholesterol + 2 reduced [adrenodoxin] + O2 + 2 H(+) = (20R,22R)-20,22-dihydroxycholesterol + 2 oxidized [adrenodoxin] + H2O [RHEA:34339]
  2 reduced [adrenodoxin] + cholesterol + O2 + 2 H(+) = (22R)-hydroxycholesterol + 2 oxidized [adrenodoxin] + H2O [RHEA:34335]
  (20R,22R)-20,22-dihydroxycholesterol + 2 reduced [adrenodoxin] + O2 + 2 H(+) = 4-methylpentanal + pregnenolone + 2 oxidized [adrenodoxin] + 2 H2O [RHEA:34343]
Member: cholesterol monooxygenase (side-chain-cleaving) (EC 1.14.15.6). Genes: Cyp11a1 (Q6NV84)
  6 reduced [adrenodoxin] + cholesterol + 3 O2 + 6 H(+) = 4-methylpentanal + pregnenolone + 6 oxidized [adrenodoxin] + 4 H2O [RHEA:35739]
  (22R)-hydroxycholesterol + 2 reduced [adrenodoxin] + O2 + 2 H(+) = (20R,22R)-20,22-dihydroxycholesterol + 2 oxidized [adrenodoxin] + H2O [RHEA:34339]
  (20R,22R)-20,22-dihydroxycholesterol + 2 reduced [adrenodoxin] + O2 + 2 H(+) = 4-methylpentanal + pregnenolone + 2 oxidized [adrenodoxin] + 2 H2O [RHEA:34343]
  2 reduced [adrenodoxin] + cholesterol + O2 + 2 H(+) = (22R)-hydroxycholesterol + 2 oxidized [adrenodoxin] + H2O [RHEA:34335]

Pathway: C21-steroid hormone metabolism (lipid metabolism) in Mus musculus.
